Organism: Faunimonas pinastri. Proteins placed by automatic annotation (unreviewed entries).

Sub-pathway: CO(2) and NH(3) from urea (urease route)
Step 1 of 1: urease (EC 3.5.1.5). Genes: ureB (SAMN05216548_11069, A0A1H9KS08), ureA (SAMN05216548_11071, A0A1H9KSG2), ureC (SAMN05216548_11068, A0A1H9KSQ5)
  urea + 2 H2O + H(+) = hydrogencarbonate + 2 NH4(+) [RHEA:20557]

Pathway: urea degradation (nitrogen metabolism) in Faunimonas pinastri.
